Organism: Actibacterium lipolyticum. Proteins placed by automatic annotation (unreviewed entries).

Member: UDP-glucose 4-epimerase (EC 5.1.3.2). Genes: galE_2 (COL8621_03266, A0A238KVW7)
  UDP-alpha-D-glucose = UDP-alpha-D-galactose [RHEA:22168]

Pathway: galactose metabolism (carbohydrate metabolism) in Actibacterium lipolyticum.
